Pathway: Pantothenate and CoA biosynthesis - Paenibacillus hunanensis
KEGG pathway phk00770
Organism: Paenibacillus hunanensis (Prokaryotes > Bacteria > Bacilli > Paenibacillus)
The steps and any description are KEGG's general ones. This genome's genes are matched to them by orthology.
Class: Metabolism > Metabolism of cofactors and vitamins

[Pantothenate biosynthesis, valine/L-aspartate => pantothenate (module M00119, complete in this genome)]
1. L-Valine <=> 3-Methyl-2-oxobutanoic acid. L-Valine + 2-Oxoglutarate <=> 3-Methyl-2-oxobutanoic acid + L-Glutamate (R01214, EC 2.6.1.42). Catalysed by branched-chain amino acid aminotransferase: SK066_22015.
2. 3-Methyl-2-oxobutanoic acid => 2-Dehydropantoate. 5,10-Methylenetetrahydrofolate + 3-Methyl-2-oxobutanoic acid + H2O <=> Tetrahydrofolate + 2-Dehydropantoate (R01226, EC 2.1.2.11). Catalysed by 3-methyl-2-oxobutanoate hydroxymethyltransferase: panB (SK066_09500).
3. 2-Dehydropantoate <=> (R)-Pantoate. (R)-Pantoate + NADP+ <=> 2-Dehydropantoate + NADPH + H+ (R02472, EC 1.1.1.169). Catalysed by 2-dehydropantoate 2-reductase: SK066_07760, SK066_18325.
4. New starting compound: L-Aspartate => beta-Alanine. L-Aspartate <=> beta-Alanine + CO2 (R00489, EC 4.1.1.11). Catalysed by aspartate 1-decarboxylase: panD (SK066_09510).
5. (R)-Pantoate + beta-Alanine => Pantothenate. ATP + (R)-Pantoate + beta-Alanine <=> AMP + Diphosphate + Pantothenate (R02473, EC 6.3.2.1). Catalysed by pantoate--beta-alanine ligase: panC (SK066_09505).

[Coenzyme A biosynthesis, pantothenate => CoA (module M00120, complete in this genome)]
1. Pantothenate => D-4'-Phosphopantothenate. ATP + Pantothenate <=> ADP + D-4'-Phosphopantothenate (R03018, EC 2.7.1.33). Catalysed by type I pantothenate kinase: coaA (SK066_12110); type III pantothenate kinase: SK066_00265.
2. D-4'-Phosphopantothenate => (R)-4'-Phosphopantothenoyl-L-cysteine. CTP + D-4'-Phosphopantothenate + L-Cysteine <=> CMP + Diphosphate + (R)-4'-Phosphopantothenoyl-L-cysteine (R04231, EC 6.3.2.5). Catalysed by phosphopantothenoylcysteine decarboxylase / phosphopantothenate---cysteine ligase: coaBC (SK066_08395).
3. (R)-4'-Phosphopantothenoyl-L-cysteine => Pantetheine 4'-phosphate. (R)-4'-Phosphopantothenoyl-L-cysteine <=> Pantetheine 4'-phosphate + CO2 (R03269, EC 4.1.1.36). Catalysed by phosphopantothenoylcysteine decarboxylase / phosphopantothenate---cysteine ligase: coaBC.
4. Pantetheine 4'-phosphate <=> Dephospho-CoA. ATP + Pantetheine 4'-phosphate <=> Diphosphate + Dephospho-CoA (R03035, EC 2.7.7.3). Catalysed by pantetheine-phosphate adenylyltransferase: coaD (SK066_14915).
5. Dephospho-CoA => CoA. ATP + Dephospho-CoA <=> ADP + CoA (R00130, EC 2.7.1.24). Catalysed by dephospho-CoA kinase: coaE (SK066_16020).

[Pyrimidine degradation, uracil => beta-alanine, thymine => 3-aminoisobutanoate (module M00046, partly present)]
1. Uracil <=> 5,6-Dihydrouracil. 5,6-Dihydrouracil + NAD+ <=> Uracil + NADH + H+ (R00977, EC 1.3.1.1). Catalysed by dihydropyrimidine dehydrogenase (NAD+) subunit PreA: preA (SK066_20595).
2. 5,6-Dihydrouracil => 3-Ureidopropionate. 5,6-Dihydrouracil + H2O <=> 3-Ureidopropionate (R02269, EC 3.5.2.2). Catalysed by dihydropyrimidinase: hydA (SK066_20600).
3. 3-Ureidopropionate => beta-Alanine. 3-Ureidopropionate + H2O <=> beta-Alanine + CO2 + Ammonia (R00905, EC 3.5.1.6). Catalysed by beta-ureidopropionase / N-carbamoyl-L-amino-acid hydrolase: SK066_00960.
4. New starting compound: Thymine => (R)-5,6-Dihydrothymine. (R)-5,6-Dihydrothymine + NAD+ <=> Thymine + NADH + H+ (R11026, EC 1.3.1.1). Catalysed by dihydropyrimidine dehydrogenase (NAD+) subunit PreA: preA.
5. (R)-5,6-Dihydrothymine => (R)-3-Ureidoisobutyrate. (R)-5,6-Dihydrothymine + H2O <=> (R)-3-Ureidoisobutyrate (R03055, EC 3.5.2.2). Catalysed by dihydropyrimidinase: hydA.
6. (R)-3-Ureidoisobutyrate => (R)-3-Amino-2-methylpropanoate. (R)-3-Ureidoisobutyrate + H2O <=> (R)-3-Amino-2-methylpropanoate + CO2 + Ammonia (R04666, EC 3.5.1.6). Catalysed by beta-ureidopropionase / N-carbamoyl-L-amino-acid hydrolase: SK066_00960.

[Further reactions]
- 3-Aminopropanal => beta-Alanine. 3-Aminopropanal + NAD+ + H2O <=> beta-Alanine + NADH + H+ (R00904, EC 1.2.1.3). Catalysed by aldehyde dehydrogenase (NAD+): SK066_21590.
- CoA + Apo-[acyl-carrier protein] => Acyl-carrier protein + Adenosine 3',5'-bisphosphate. CoA + Apo-[acyl-carrier protein] <=> Adenosine 3',5'-bisphosphate + Acyl-carrier protein (R01625, EC 2.7.8.7, 2.7.8.-). Catalysed by holo-[acyl-carrier protein] synthase: acpS (SK066_20995); 4'-phosphopantetheinyl transferase: SK066_16280.
- Pyruvate => (S)-2-Acetolactate. (S)-2-Acetolactate + CO2 <=> 2 Pyruvate (R00226, EC 2.2.1.6). Catalysed by acetolactate synthase I/II/III large subunit: ilvB (SK066_16785), alsS (SK066_18005); acetolactate synthase I/III small subunit: ilvN (SK066_16780).
- (S)-2-Acetolactate => (R)-2,3-Dihydroxy-3-methylbutanoate. (R)-2,3-Dihydroxy-3-methylbutanoate + NADP+ <=> (S)-2-Acetolactate + NADPH + H+ (R04439, EC 1.1.1.86). Catalysed by ketol-acid reductoisomerase: ilvC (SK066_16775).
- (R)-2,3-Dihydroxy-3-methylbutanoate => 3-Methyl-2-oxobutanoic acid. (R)-2,3-Dihydroxy-3-methylbutanoate <=> 3-Methyl-2-oxobutanoic acid + H2O (R04441, EC 4.2.1.9). Catalysed by dihydroxy-acid dehydratase: ilvD (SK066_06405).
- Pantetheine => Pantetheine 4'-phosphate. ATP + Pantetheine <=> ADP + Pantetheine 4'-phosphate (R02971, EC 2.7.1.33). Catalysed by type I pantothenate kinase: coaA; type III pantothenate kinase: SK066_00265.
- N-((R)-Pantothenoyl)-L-cysteine => (R)-4'-Phosphopantothenoyl-L-cysteine. ATP + N-((R)-Pantothenoyl)-L-cysteine <=> ADP + (R)-4'-Phosphopantothenoyl-L-cysteine (R04391, EC 2.7.1.33). Catalysed by type I pantothenate kinase: coaA; type III pantothenate kinase: SK066_00265.

[Modules complete in this genome]
- Valine/isoleucine biosynthesis, pyruvate => valine / 2-oxobutanoate => isoleucine (M00019)
- Pantothenate biosynthesis, valine/L-aspartate => pantothenate (M00119)
- Coenzyme A biosynthesis, pantothenate => CoA (M00120)
